Organism: Schrenkiella parvula
Source: MapMan bin assignment (PLAZA 5.0)

Genes assigned to this bin (2):
- Sp4g23090
- Sp5g07960

MapMan bin: Chromatin organisation > nucleosome remodeling > other chromatin remodeling activities > SSO1653-like group > chromatin remodeling factor (SHPRH)
Identifier: 12.4.8.2.1
Parent bin: Chromatin organisation > nucleosome remodeling > other chromatin remodeling activities > SSO1653-like group
